Pathway: Glycerophospholipid metabolism - Ferroplasma acidarmanus
KEGG pathway fac00564
Organism: Ferroplasma acidarmanus (Prokaryotes > Archaea > Thermoplasmatota > Ferroplasma)
The steps and any description are KEGG's general ones. This genome's genes are matched to them by orthology.
Class: Metabolism > Lipid metabolism

[Reactions]
* sn-Glycero-3-phosphocholine => sn-Glycerol 3-phosphate + Choline. sn-Glycero-3-phosphocholine + H2O <=> Choline + sn-Glycerol 3-phosphate (R01030, EC 3.1.4.46). Catalysed by glycerophosphoryl diester phosphodiesterase: FACI_IFERC01G1291.
* Glycerone phosphate => sn-Glycerol 1-phosphate. sn-Glycerol 1-phosphate + NAD+ <=> Glycerone phosphate + NADH + H+ (R05679, EC 1.1.1.261). Catalysed by glycerol-1-phosphate dehydrogenase [NAD(P)+]: FACI_IFERC01G1280.
* sn-Glycerol 1-phosphate => 3-(O-Geranylgeranyl)-sn-glycerol 1-phosphate. Geranylgeranyl diphosphate + sn-Glycerol 1-phosphate <=> Diphosphate + 3-(O-Geranylgeranyl)-sn-glycerol 1-phosphate (R04158, EC 2.5.1.41). Catalysed by phosphoglycerol geranylgeranyltransferase: FACI_IFERC01G0508.
* 3-(O-Geranylgeranyl)-sn-glycerol 1-phosphate => 2,3-Bis-(O-geranylgeranyl)-sn-glycerol 1-phosphate. Geranylgeranyl diphosphate + 3-(O-Geranylgeranyl)-sn-glycerol 1-phosphate <=> Diphosphate + 2,3-Bis-(O-geranylgeranyl)-sn-glycerol 1-phosphate (R04520, EC 2.5.1.42). Catalysed by geranylgeranylglycerol-phosphate geranylgeranyltransferase: FACI_IFERC01G0303.
* 2,3-Bis-(O-geranylgeranyl)-sn-glycerol 1-phosphate => CDP-2,3-bis-(O-geranylgeranyl)-sn-glycerol. CTP + 2,3-Bis-(O-geranylgeranyl)-sn-glycerol 1-phosphate <=> Diphosphate + CDP-2,3-bis-(O-geranylgeranyl)-sn-glycerol (R08966, EC 2.7.7.67). Catalysed by CDP-2,3-bis-(O-geranylgeranyl)-sn-glycerol synthase: FACI_IFERC01G0999.
* 2,3-Bis-(O-geranylgeranyl)-sn-glycerol 1-phosphate => 2,3-Bis-(O-phytanyl)-sn-glycerol 1-phosphate. 2,3-Bis-(O-phytanyl)-sn-glycerol 1-phosphate + 8 NAD+ <=> 2,3-Bis-(O-geranylgeranyl)-sn-glycerol 1-phosphate + 8 NADH + 8 H+ (R10325, EC 1.3.1.101). Catalysed by digeranylgeranylglycerophospholipid reductase: FACI_IFERC01G0166.
* 2,3-Bis-(O-geranylgeranyl)-sn-glycerol 1-phosphate => 2,3-Bis-(O-phytanyl)-sn-glycerol 1-phosphate. 2,3-Bis-(O-phytanyl)-sn-glycerol 1-phosphate + 8 NADP+ <=> 2,3-Bis-(O-geranylgeranyl)-sn-glycerol 1-phosphate + 8 NADPH + 8 H+ (R10326, EC 1.3.1.101). Catalysed by digeranylgeranylglycerophospholipid reductase: FACI_IFERC01G0166.
* 2,3-Bis-(O-geranylgeranyl)-sn-glycerol 1-phosphate => 2,3-Bis-(O-phytanyl)-sn-glycerol 1-phosphate. 2,3-Bis-(O-phytanyl)-sn-glycerol 1-phosphate + Acceptor <=> 2,3-Bis-(O-geranylgeranyl)-sn-glycerol 1-phosphate + Reduced acceptor (R10331, EC 1.3.7.11). Catalysed by digeranylgeranylglycerophospholipid reductase: FACI_IFERC01G0166.
* Glycerone phosphate => sn-Glycerol 1-phosphate. sn-Glycerol 1-phosphate + NADP+ <=> Glycerone phosphate + NADPH + H+ (R05680, EC 1.1.1.261). Catalysed by glycerol-1-phosphate dehydrogenase [NAD(P)+]: FACI_IFERC01G1280.
* sn-Glycerol 3-phosphate <=> Glycerone phosphate. sn-Glycerol 3-phosphate + FAD <=> Glycerone phosphate + FADH2 (R00848, EC 1.1.5.3). Catalysed by glycerol-3-phosphate dehydrogenase: FACI_IFERC01G0466.
* sn-Glycero-3-phosphoethanolamine => Ethanolamine + sn-Glycerol 3-phosphate. sn-Glycero-3-phosphoethanolamine + H2O <=> Ethanolamine + sn-Glycerol 3-phosphate (R01470, EC 3.1.4.46). Catalysed by glycerophosphoryl diester phosphodiesterase: FACI_IFERC01G1291.
* Phosphatidylglycerol => Cardiolipin. 2 Phosphatidylglycerol <=> Cardiolipin + Glycerol (R07390, EC 2.7.8.-). Catalysed by cardiolipin synthase A/B: FACI_IFERC01G1666.

[Compounds on the reference map, across all species]
Acyl-CoA; L-Serine; Acetaldehyde; sn-Glycerol 3-phosphate; Glycerone phosphate; Choline; Phosphatidylcholine; Ethanolamine; CDP-diacylglycerol; CDP-choline; Phosphatidylglycerol; Ethanolamine phosphate; Phosphatidylethanolamine; Phosphatidate; CDP-glycerol; CDP-ethanolamine; Choline phosphate; sn-Glycerol 1-phosphate; 1,2-Diacyl-sn-glycerol; sn-Glycero-3-phosphocholine; 1-Acyl-sn-glycerol 3-phosphate; 1-Phosphatidyl-D-myo-inositol; N-Methylethanolamine phosphate; sn-Glycero-3-phosphoethanolamine; Phosphatidyl-N-methylethanolamine; Acetylcholine; Phosphatidylserine; Acylglycerone phosphate; 1-Acylglycerophosphoinositol; L-Serine-phosphoethanolamine; Phosphatidylglycerophosphate; 2-Acyl-sn-glycerol 3-phosphate; 1-Acyl-sn-glycero-3-phosphocholine; 2-Acyl-sn-glycero-3-phosphocholine; Phosphatidyl-N-dimethylethanolamine; 1-Acyl-sn-glycero-3-phosphoethanolamine; 3-(O-Geranylgeranyl)-sn-glycerol 1-phosphate; 2,3-Bis-(O-geranylgeranyl)-sn-glycerol 1-phosphate; 2-Acyl-sn-glycero-3-phosphoethanolamine; 2-Acyl-sn-glycero-3-phosphoserine; Aminoacyl-phosphatidylglycerol; Cardiolipin; Triethanolamine; Diethanolamine; Phosphodimethylethanolamine; CDP-2,3-bis-(O-geranylgeranyl)-sn-glycerol; 1-Acyl-sn-glycero-3-phosphoserine; 1-Acyl-sn-glycero-3-phosphoglycerol; Monolysocardiolipin; Diacylglycerylhomoserine; Diacylglyceryl-N,N,N-trimethylhomoserine; 2,3-Bis-(O-geranylgeranyl)-sn-glycero-1-phospho-L-serine; 2,3-Bis-(O-phytanyl)-sn-glycerol 1-phosphate; Heptaprenylglyceryl phosphate; Heptaprenylglycerol; Diacetylheptaprenylglycerol

[Related pathways]
* Glycolysis / Gluconeogenesis; Glycine, serine and threonine metabolism; Glycerolipid metabolism; Pyruvate metabolism
